TF network involved in salinity response

Organism: Chlamydomonas reinhardtii
Source: Plant Reactome R-CRE-9766881

Inferred computationally, by protein orthology, from the curated rice pathway; names of forms and residue numbers follow that pathway's proteins.

Part of: Response to salinity

Steps:

1. Expression of MPK15
Outputs: Homologues of MPK15
Compartment: nucleoplasm
Where:
  Homologues of MPK15 = any of MPK15 (CHLRE_08g385050v5), MPK15 (CHLRE_17g745447v5)

Members (2): CHLRE_08g385050v5, CHLRE_17g745447v5